Lipid metabolism > lipid degradation > fatty acid degradation > auxiliary degradation activities > dienoyl-CoA isomerase
Gossypium hirsutum, MapMan bin assignment (PLAZA 5.0)

Identifier: 5.7.3.5.2
Parent bin: Lipid metabolism > lipid degradation > fatty acid degradation > auxiliary degradation activities

Genes assigned to this bin (2):
- Gohir.A13G153400
- Gohir.D13G158000
